EMBL GEMs Streptomyces noursei ATCC 11455: Oxidative Phosphorylation
Organism: Streptomyces noursei ATCC 11455
20 reactions and 29 genes.
The model file names no subsystems; reactions are grouped by the subsystem or pathway that their identifiers have in BiGG, VMH, KEGG or MetaCyc, so a group may be only a fragment of its pathway.

reaction | equation | compartment | EC | gene rule | PMID
GLCDpp: Glucose dehydrogenase (ubiquinone-8 as acceptor) (periplasm) | Ubiquinone-8 [cytosol] + D-Glucose [periplasm] + H2O [periplasm] -> Ubiquinol-8 [cytosol] + D-Gluconate [periplasm] + H+ [periplasm] | several | - | WP_079143418.1 | -
HYD1: Hydrogenase (ubiquinone-8: 2 protons) | 2 H+ [cytosol] + H2 [cytosol] + Ubiquinone-8 [cytosol] -> Ubiquinol-8 [cytosol] + 2 H+ [extracellular space] | several | - | WP_067344198.1 and WP_067344200.1 | -
HYD1pp: Hydrogenase (ubiquinone-8: 2 protons) (periplasm) | 2 H+ [cytosol] + H2 [cytosol] + Ubiquinone-8 [cytosol] -> Ubiquinol-8 [cytosol] + 2 H+ [periplasm] | several | - | WP_067344198.1 and WP_067344200.1 | -
HYD2pp: Hydrogenase (menaquinone8: 2 protons) (periplasm) | 2 H+ [cytosol] + H2 [cytosol] + Menaquinone 8 [cytosol] -> Menaquinol 8 [cytosol] + 2 H+ [periplasm] | several | - | WP_067344198.1 and WP_067344200.1 | -
HYD3: Hydrogenase (Demethylmenaquinone-8: 2 protons) | 2-Demethylmenaquinone 8 [cytosol] + 2 H+ [cytosol] + H2 [cytosol] -> 2-Demethylmenaquinol 8 [cytosol] + 2 H+ [extracellular space] | several | 1.18.99.1 | WP_067344198.1 and WP_067344200.1 | -
HYD3pp: Hydrogenase (Demethylmenaquinone-8: 2 protons) (periplasm) | 2-Demethylmenaquinone 8 [cytosol] + 2 H+ [cytosol] + H2 [cytosol] -> 2-Demethylmenaquinol 8 [cytosol] + 2 H+ [periplasm] | several | 1.18.99.1 | WP_067344198.1 and WP_067344200.1 | -
L_LACD2: L-Lactate dehydrogenase (ubiquinone) | L-Lactate + Ubiquinone-8 -> Pyruvate + Ubiquinol-8 | cytosol | 1.1.2.3 | WP_067356686.1 or (WP_067344859.1 and WP_067344861.1 and WP_067344863.1) | -
POX: Pyruvate oxidase | H2O + Pyruvate + Ubiquinone-8 -> Acetate + CO2 + Ubiquinol-8 | cytosol | - | WP_067346014.1 | -
L_LACD3: L-Lactate dehydrogenase (menaquinone) | L-Lactate + Menaquinone 8 -> Menaquinol 8 + Pyruvate | cytosol | 1.1.2.3 | WP_067356686.1 or (WP_067344859.1 and WP_067344861.1 and WP_067344863.1) | -
NADH10: NADH dehydrogenase (menaquinone-8 & 0 protons) | H+ + Menaquinone 8 + Nicotinamide adenine dinucleotide - reduced -> Menaquinol 8 + Nicotinamide adenine dinucleotide | cytosol | - | WP_067343443.1 or WP_067348472.1 | -
NADH5: NADH dehydrogenase (ubiquinone-8 ) | H+ + Nicotinamide adenine dinucleotide - reduced + Ubiquinone-8 -> Nicotinamide adenine dinucleotide + Ubiquinol-8 | cytosol | - | WP_067343443.1 or WP_079143503.1 | -
NADH9: NADH dehydrogenase (demethylmenaquinone-8 & 0 protons) | 2-Demethylmenaquinone 8 + H+ + Nicotinamide adenine dinucleotide - reduced -> 2-Demethylmenaquinol 8 + Nicotinamide adenine dinucleotide | cytosol | - | WP_067343443.1 | -
NADPHQR2: NADPH Quinone Reductase (Ubiquinone-8) | H+ + Nicotinamide adenine dinucleotide phosphate - reduced + Ubiquinone-8 -> Nicotinamide adenine dinucleotide phosphate + Ubiquinol-8 | cytosol | - | WP_067344249.1 | -
NADPHQR3: NADPH Quinone Reductase (Menaquinone-8) | H+ + Menaquinone 8 + Nicotinamide adenine dinucleotide phosphate - reduced -> Menaquinol 8 + Nicotinamide adenine dinucleotide phosphate | cytosol | - | WP_067348472.1 | -
NADTRHD: NAD transhydrogenase | Nicotinamide adenine dinucleotide + Nicotinamide adenine dinucleotide phosphate - reduced -> Nicotinamide adenine dinucleotide - reduced + Nicotinamide adenine dinucleotide phosphate | cytosol | 1.6.1.3 | WP_099055701.1 | -
NTRIR2x: Nitrite Reductase (NADH) | 5 H+ + 3 Nicotinamide adenine dinucleotide - reduced + Nitrite -> 2 H2O + 3 Nicotinamide adenine dinucleotide + Ammonium | cytosol | 1.7.1.4 | WP_067346086.1 and WP_067351833.1 and WP_067351836.1 | -
QRr | H+ + Nicotinamide adenine dinucleotide phosphate - reduced + Ubiquinone -> Nicotinamide adenine dinucleotide phosphate + Ubiquinol | cytosol | - | WP_039634838.1 | -
TRDR: Thioredoxin reductase (NADPH) | H+ + Nicotinamide adenine dinucleotide phosphate - reduced + Oxidized thioredoxin -> Nicotinamide adenine dinucleotide phosphate + Reduced thioredoxin | cytosol | 1.8.1.9 | WP_067343243.1 or WP_067349205.1 or WP_067351907.1 or WP_067357493.1 or WP_079143611.1 | -
CYO1a | 2 H+ [cytosol] + 2 Ferricytochrome c [cytosol] + Ubiquinol [cytosol] -> 2 H+ [extracellular space] + 2 Ferrocytochrome c C42H53FeN8O6S2 [cytosol] + Ubiquinone [cytosol] | several | - | WP_067352484.1 and WP_067352486.1 and qcrB | -
CYO1b | 0.5 O2 + 2 Ferrocytochrome c C42H53FeN8O6S2 -> H2O + 2 Ferricytochrome c | cytosol | - | JNO44_RS13095 and ctaD and ctaE and ctaC | -